RNA processing > RNA modification > tRNA methylation > TRM9-TRM112 tRNA uridine-methyltransferase complex > component TRM9
Zoysia japonica ssp. nagirizaki, MapMan bin assignment (PLAZA 5.0)

Identifier: 16.5.7.4.1
Parent bin: RNA processing > RNA modification > tRNA methylation > TRM9-TRM112 tRNA uridine-methyltransferase complex

Genes assigned to this bin (2):
- Zjn_sc00007.1.g04590.1.sm.mkhc
- Zjn_sc00022.1.g01120.1.sm.mkhc
